Coenzyme F420 biosynthesis in Microterricola gilva

Class: Cofactor biosynthesis. Proteins placed by automatic annotation (unreviewed entries).

Member: phosphoenolpyruvate guanylyltransferase (EC 2.7.7.105). Genes: fbiD (EV379_2421, A0A4Q8APW2)
  phosphoenolpyruvate + GTP + H(+) = enolpyruvoyl-2-diphospho-5'-guanosine + diphosphate [RHEA:30519]
